# Carbapenem biosynthesis - Hydrogenophilus thermoluteolus
KEGG pathway htl00332
Organism: Hydrogenophilus thermoluteolus (Prokaryotes > Bacteria > other Pseudomonadota > Hydrogenophilus)
The steps and any description are KEGG's general ones. This genome's genes are matched to them by orthology.
Class: Metabolism > Biosynthesis of other secondary metabolites

## Reactions
* L-Glutamate => L-Glutamyl 5-phosphate. ATP + L-Glutamate <=> ADP + L-Glutamyl 5-phosphate (R00239, EC 2.7.2.11). Catalysed by glutamate 5-kinase: HPTL_0603.
* L-Glutamyl 5-phosphate => L-Glutamate 5-semialdehyde. L-Glutamate 5-semialdehyde + Orthophosphate + NADP+ <=> L-Glutamyl 5-phosphate + NADPH + H+ (R03313, EC 1.2.1.41). Catalysed by glutamate-5-semialdehyde dehydrogenase: HPTL_1561.
